Pathway: Mismatch repair - Methanosarcina thermophila TM-1
KEGG pathway mthr03430
Organism: Methanosarcina thermophila TM-1 (Prokaryotes > Archaea > Methanobacteriota > Methanosarcina)
Derived from the reference map by orthology, which does not show that the pathway is active here.
Class: Genetic Information Processing > Replication and repair

Genes:
MSTHT_2059: DNA mismatch repair protein MutS [K03555]
MSTHT_1875: DNA mismatch repair protein [K07456]
MSTHT_2058: DNA mismatch repair protein MutL [K03572]
MSTHT_0946: Phosphoesterase [K07462; EC 3.1.-.-]
MSTHT_0063: Single-stranded-DNA-specific exonuclease RecJ [K07462; EC 3.1.-.-]
MSTHT_1279: Single-stranded-DNA-specific exonuclease RecJ [K07462; EC 3.1.-.-]
MSTHT_1895: DNA polymerase sliding clamp protein PCNA [K04802]
MSTHT_1808: Replication factor A (ssDNA-binding protein) [K07466]
MSTHT_0950: ATP-dependent DNA ligase [K10747; EC 6.5.1.1, 6.5.1.6, 6.5.1.7]
